Organism: Spirodela polyrhiza
Source: MapMan bin assignment (PLAZA 5.0)

Genes assigned to this bin (1):
- Spipo1G0073400

MapMan bin: RNA processing > RNA modification > pseudouridylation > tRNA pseudouridine synthase (Pus10)
Identifier: 16.5.3.5
Parent bin: RNA processing > RNA modification > pseudouridylation
